# Vesicle trafficking > post-Golgi trafficking > clathrin coated vesicle (CCV) machinery > clathrin triskelion structure

Organism: Ceratophyllum demersum
Source: MapMan bin assignment (PLAZA 5.0)

Vesicle trafficking > post-Golgi trafficking > clathrin coated vesicle (CCV) machinery > clathrin triskelion structure > heavy chain (1):
- CDE06G2472

Vesicle trafficking > post-Golgi trafficking > clathrin coated vesicle (CCV) machinery > clathrin triskelion structure > light chain (6):
CDE09G0044, CDE08G0237, CDE02G1056, CDE11G1069, CDE02G0231, CDE04G1761

Identifier: 22.3.1.1
Parent bin: Vesicle trafficking > post-Golgi trafficking > clathrin coated vesicle (CCV) machinery
Child terms with annotated genes: Vesicle trafficking > post-Golgi trafficking > clathrin coated vesicle (CCV) machinery > clathrin triskelion structure > heavy chain (1); Vesicle trafficking > post-Golgi trafficking > clathrin coated vesicle (CCV) machinery > clathrin triskelion structure > light chain (6)
